NAD(+) biosynthesis in Dietzia natronolimnaea

Class: Cofactor biosynthesis. Proteins placed by automatic annotation (unreviewed entries).

Sub-pathway: nicotinate D-ribonucleotide from nicotinate
Step 1 of 1: nicotinate phosphoribosyltransferase (EC 6.3.4.21). Genes: CEY15_14110 (A0A2A2WMC6)
  5-phospho-alpha-D-ribose 1-diphosphate + nicotinate + ATP + H2O = nicotinate beta-D-ribonucleotide + ADP + phosphate + diphosphate [RHEA:36163]

Sub-pathway: quinolinate from iminoaspartate
Step 1 of 1: quinolinate synthase (EC 2.5.1.72). Genes: nadA (CEY15_03370, A0A2A2WTD9)
  iminosuccinate + dihydroxyacetone phosphate = quinolinate + phosphate + 2 H2O + H(+) [RHEA:25888]

Sub-pathway: nicotinate D-ribonucleotide from quinolinate
Step 1 of 1: nicotinate-nucleotide diphosphorylase (carboxylating) (EC 2.4.2.19). Genes: CEY15_03365 (A0A2A2WTK1)
  nicotinate beta-D-ribonucleotide + CO2 + diphosphate = quinolinate + 5-phospho-alpha-D-ribose 1-diphosphate + 2 H(+) [RHEA:12733]

Sub-pathway: deamido-NAD(+) from nicotinate D-ribonucleotide
Step 1 of 1: nicotinate-nucleotide adenylyltransferase (EC 2.7.7.18). Genes: nadD (CEY15_10495, A0A2A2WPU1)
  nicotinate beta-D-ribonucleotide + ATP + H(+) = deamido-NAD(+) + diphosphate [RHEA:22860]

Sub-pathway: NAD(+) from deamido-NAD(+) (ammonia route)
Step 1 of 1: NAD(+) synthase (EC 6.3.1.5). Genes: nadE (CEY15_12980, A0A2A2WN22), nadE (CEY15_14055, A0A2A2WN53)
  deamido-NAD(+) + NH4(+) + ATP = AMP + diphosphate + NAD(+) + H(+) [RHEA:21188]
